A KEGG organism pathway
Organism: Salimicrobium jeotgali (Prokaryotes > Bacteria > Bacilli > Salimicrobium)
Derived from the reference map by orthology, which does not show that the pathway is active here.

## Reaction sequence 1
1. alpha-D-Glucose => alpha-D-Glucose 6-phosphate. ATP + alpha-D-Glucose <=> ADP + alpha-D-Glucose 6-phosphate (R01786, EC 2.7.1.2). Catalysed by glucokinase: AAV35_005590.
2. alpha-D-Glucose 6-phosphate <=> D-Fructose 6-phosphate (R13199, EC 5.3.1.9). Catalysed by glucose-6-phosphate isomerase: AAV35_004015.
3. D-Fructose 6-phosphate => D-Fructose 1,6-bisphosphate. ATP + D-Fructose 6-phosphate <=> ADP + D-Fructose 1,6-bisphosphate (R00756, EC 2.7.1.11). Catalysed by 6-phosphofructokinase 1: AAV35_004660.
4. D-Fructose 1,6-bisphosphate <=> Glycerone phosphate + D-Glyceraldehyde 3-phosphate (R01068, EC 4.1.2.13). Catalysed by fructose-bisphosphate aldolase, class I: AAV35_000850.
5. Glycerone phosphate <=> D-Glyceraldehyde 3-phosphate. D-Glyceraldehyde 3-phosphate <=> Glycerone phosphate (R01015, EC 5.3.1.1). Catalysed by triosephosphate isomerase (TIM): AAV35_003515.
6. D-Glyceraldehyde 3-phosphate <=> 3-Phospho-D-glyceroyl phosphate. D-Glyceraldehyde 3-phosphate + Orthophosphate + NAD+ <=> 3-Phospho-D-glyceroyl phosphate + NADH + H+ (R01061, EC 1.2.1.12, 1.2.1.59). Catalysed by glyceraldehyde 3-phosphate dehydrogenase (phosphorylating): AAV35_003505; glyceraldehyde-3-phosphate dehydrogenase (NAD(P)+) (phosphorylating): AAV35_004725. Alternatively: D-Glyceraldehyde 3-phosphate + Orthophosphate + NADP+ <=> 3-Phospho-D-glyceroyl phosphate + NADPH + H+ (R01063, EC 1.2.1.59). Catalysed by glyceraldehyde-3-phosphate dehydrogenase (NAD(P)+) (phosphorylating): AAV35_004725.
7. 3-Phospho-D-glyceroyl phosphate <=> 3-Phospho-D-glycerate. ATP + 3-Phospho-D-glycerate <=> ADP + 3-Phospho-D-glyceroyl phosphate (R01512, EC 2.7.2.3). Catalysed by phosphoglycerate kinase: AAV35_003510.
8. 3-Phospho-D-glycerate <=> 2-Phospho-D-glycerate. 2-Phospho-D-glycerate <=> 3-Phospho-D-glycerate (R01518, EC 5.4.2.11, 5.4.2.12). Catalysed by 2,3-bisphosphoglycerate-dependent phosphoglycerate mutase: AAV35_006405; 2,3-bisphosphoglycerate-independent phosphoglycerate mutase: AAV35_003520.
9. 2-Phospho-D-glycerate <=> Phosphoenolpyruvate. 2-Phospho-D-glycerate <=> Phosphoenolpyruvate + H2O (R00658, EC 4.2.1.11). Catalysed by enolase 1/2/3: AAV35_003525.
10. Phosphoenolpyruvate => Pyruvate. ATP + Pyruvate <=> ADP + Phosphoenolpyruvate (R00200, EC 2.7.1.40). Catalysed by pyruvate kinase: AAV35_004665.

## Reaction sequence 2
1. Oxaloacetate => Phosphoenolpyruvate. ATP + Oxaloacetate <=> ADP + Phosphoenolpyruvate + CO2 (R00341, EC 4.1.1.49). Catalysed by phosphoenolpyruvate carboxykinase (ATP): AAV35_004090.
2. Phosphoenolpyruvate <=> 2-Phospho-D-glycerate. Reaction R00658 (AAV35_003525), as in step 9 of reaction sequence 1.
3. 2-Phospho-D-glycerate <=> 3-Phospho-D-glycerate. Reaction R01518 (AAV35_006405, AAV35_003520), as in step 8 of reaction sequence 1.
4. 3-Phospho-D-glycerate <=> 3-Phospho-D-glyceroyl phosphate. Reaction R01512 (AAV35_003510), as in step 7 of reaction sequence 1.
5. 3-Phospho-D-glyceroyl phosphate <=> D-Glyceraldehyde 3-phosphate. Reaction R01061 (AAV35_003505, AAV35_004725), as in step 6 of reaction sequence 1. Alternatively: Reaction R01063 (AAV35_004725), as in step 6 of reaction sequence 1.
6. D-Glyceraldehyde 3-phosphate <=> Glycerone phosphate. Reaction R01015 (AAV35_003515), as in step 5 of reaction sequence 1.
7. Glycerone phosphate + D-Glyceraldehyde 3-phosphate <=> D-Fructose 1,6-bisphosphate. Reaction R01068 (AAV35_000850), as in step 4 of reaction sequence 1.
8. D-Fructose 1,6-bisphosphate => D-Fructose 6-phosphate. D-Fructose 1,6-bisphosphate + H2O <=> D-Fructose 6-phosphate + Orthophosphate (R00762, EC 3.1.3.11). Catalysed by fructose-1,6-bisphosphatase III: AAV35_000800.

## Reaction sequence 3
1. Pyruvate + Thiamin diphosphate => 2-(alpha-Hydroxyethyl)thiamine diphosphate. Pyruvate + Thiamin diphosphate <=> 2-(alpha-Hydroxyethyl)thiamine diphosphate + CO2 (R00014, EC 1.2.4.1). Catalysed by pyruvate dehydrogenase E1 component subunit alpha: AAV35_007700; pyruvate dehydrogenase E1 component subunit beta: AAV35_007695.
2. 2-(alpha-Hydroxyethyl)thiamine diphosphate + Enzyme N6-(lipoyl)lysine <=> [Dihydrolipoyllysine-residue acetyltransferase] S-acetyldihydrolipoyllysine + Thiamin diphosphate (R03270, EC 1.2.4.1). Catalysed by pyruvate dehydrogenase E1 component subunit alpha: AAV35_007700; pyruvate dehydrogenase E1 component subunit beta: AAV35_007695.
3. [Dihydrolipoyllysine-residue acetyltransferase] S-acetyldihydrolipoyllysine <=> Acetyl-CoA + Enzyme N6-(dihydrolipoyl)lysine. Acetyl-CoA + Enzyme N6-(dihydrolipoyl)lysine <=> CoA + [Dihydrolipoyllysine-residue acetyltransferase] S-acetyldihydrolipoyllysine (R02569, EC 2.3.1.12). Catalysed by pyruvate dehydrogenase E2 component (dihydrolipoyllysine-residue acetyltransferase): AAV35_007690.
- Alternative to steps 1-3: Pyruvate => Acetyl-CoA. Pyruvate + CoA + NAD+ <=> Acetyl-CoA + CO2 + NADH + H+ (R00209, EC 1.2.1.104). Catalysed by pyruvate dehydrogenase E1 component subunit alpha: AAV35_007700; pyruvate dehydrogenase E1 component subunit beta: AAV35_007695; dihydrolipoyl dehydrogenase: AAV35_005815, AAV35_007685; pyruvate dehydrogenase E2 component (dihydrolipoyllysine-residue acetyltransferase): AAV35_007690.
4. Enzyme N6-(dihydrolipoyl)lysine <=> Enzyme N6-(lipoyl)lysine. Enzyme N6-(dihydrolipoyl)lysine + NAD+ <=> Enzyme N6-(lipoyl)lysine + NADH + H+ (R07618, EC 1.8.1.4). Catalysed by dihydrolipoyl dehydrogenase: AAV35_005815, AAV35_007685.

## Further reactions
- beta-D-Glucose => beta-D-Glucose 6-phosphate. ATP + beta-D-Glucose <=> ADP + beta-D-Glucose 6-phosphate (R01600, EC 2.7.1.2). Catalysed by glucokinase: AAV35_005590.
- alpha-D-Glucose 6-phosphate <=> beta-D-Glucose 6-phosphate (R02739, EC 5.3.1.9). Catalysed by glucose-6-phosphate isomerase: AAV35_004015.
- alpha-D-Glucose 6-phosphate <=> beta-D-Fructose 6-phosphate (R02740, EC 5.3.1.9). Catalysed by glucose-6-phosphate isomerase: AAV35_004015.
- Pyruvate <=> Phosphoenolpyruvate. ATP + Pyruvate + Orthophosphate <=> AMP + Phosphoenolpyruvate + Diphosphate (R00206, EC 2.7.9.1). Catalysed by pyruvate, orthophosphate dikinase: AAV35_008910.
- Acetate => Acetyl-CoA. ATP + Acetate + CoA <=> AMP + Diphosphate + Acetyl-CoA (R00235, EC 6.2.1.1). Catalysed by acetyl-CoA synthetase: AAV35_008545, AAV35_010170, AAV35_013595.
- Acetaldehyde <=> Acetate. Acetaldehyde + NAD+ + H2O <=> Acetate + NADH + H+ (R00710, EC 1.2.1.3). Catalysed by aldehyde dehydrogenase (NAD+): AAV35_005870, AAV35_010790.
- Acetaldehyde <=> Acetate. Acetaldehyde + NADP+ + H2O <=> Acetate + NADPH + H+ (R00711, EC 1.2.1.-). Catalysed by aldehyde dehydrogenase: AAV35_001595.
- (S)-Lactate <=> Pyruvate. (S)-Lactate + NAD+ <=> Pyruvate + NADH + H+ (R00703, EC 1.1.1.27). Catalysed by L-lactate dehydrogenase: AAV35_005575.
- Ethanol <=> Acetaldehyde. Ethanol + NAD+ <=> Acetaldehyde + NADH + H+ (R00754, EC 1.1.1.1). Catalysed by S-(hydroxymethyl)glutathione dehydrogenase / alcohol dehydrogenase: AAV35_000070.
- D-Glucose 1-phosphate <=> alpha-D-Glucose 6-phosphate (R00959, EC 5.4.2.2). Catalysed by phosphoglucomutase: AAV35_003150.
- D-Glucose => alpha-D-Glucose 6-phosphate. Protein N(pi)-phospho-L-histidine + D-Glucose <=> Protein histidine + alpha-D-Glucose 6-phosphate (R02738, EC 2.7.1.199). Catalysed by sugar PTS system EIIA component: AAV35_001825; glucose PTS system EIICBA or EIICB component: AAV35_010025.
- Salicin => Salicin 6-phosphate. Protein N(pi)-phospho-L-histidine + Salicin <=> Protein histidine + Salicin 6-phosphate (R04394, EC 2.7.1.-). Catalysed by sugar PTS system EIIA component: AAV35_001825.
- Arbutin => Arbutin 6-phosphate. Protein N(pi)-phospho-L-histidine + Arbutin <=> Protein histidine + Arbutin 6-phosphate (R05132, EC 2.7.1.-). Catalysed by sugar PTS system EIIA component: AAV35_001825.

## Compounds on the reference map, across all species
Pyruvate; Acetyl-CoA; D-Glucose; Acetate; Oxaloacetate; Thiamin diphosphate; Phosphoenolpyruvate; Acetaldehyde; D-Fructose 6-phosphate; D-Glucose 1-phosphate; Glycerone phosphate; D-Glyceraldehyde 3-phosphate; (S)-Lactate; 3-Phospho-D-glycerate; beta-D-Glucose; 3-Phospho-D-glyceroyl phosphate; alpha-D-Glucose; D-Fructose 1,6-bisphosphate; Ethanol; 2-Phospho-D-glycerate; alpha-D-Glucose 6-phosphate; 2,3-Bisphospho-D-glycerate; beta-D-Glucose 6-phosphate; Salicin; 2-(alpha-Hydroxyethyl)thiamine diphosphate; Arbutin; Arbutin 6-phosphate; Salicin 6-phosphate; Enzyme N6-(lipoyl)lysine; Enzyme N6-(dihydrolipoyl)lysine; [Dihydrolipoyllysine-residue acetyltransferase] S-acetyldihydrolipoyllysine

The pathway described above: Glycolysis / Gluconeogenesis - Salimicrobium jeotgali
KEGG pathway sje00010
Class: Metabolism > Carbohydrate metabolism

Glycolysis is the process of converting glucose into pyruvate and generating small amounts of ATP (energy) and NADH (reducing power). It is a central pathway that produces important precursor metabolites: six-carbon compounds of glucose-6P and fructose-6P and three-carbon compounds of glycerone-P, glyceraldehyde-3P, glycerate-3P, phosphoenolpyruvate, and pyruvate. Acetyl-CoA, another important precursor metabolite, is produced by oxidative decarboxylation of pyruvate. When the enzyme genes of this pathway are examined in completely sequenced genomes, the reaction steps of three-carbon compounds from glycerone-P to pyruvate form a conserved core module, which is found in almost all organisms and which sometimes contains operon structures in bacterial genomes. Gluconeogenesis is a synthesis pathway of glucose from noncarbohydrate precursors. It is essentially a reversal of glycolysis with minor variations of alternative paths.

## Modules complete in this genome
- Glycolysis, core module involving three-carbon compounds (M00002)
- Gluconeogenesis, oxaloacetate => fructose-6P (M00003)
- Glycolysis (Embden-Meyerhof pathway), glucose => pyruvate (M00001)
- Pyruvate oxidation, pyruvate => acetyl-CoA (M00307)

## Related pathways
- Citrate cycle (TCA cycle); Pentose phosphate pathway; Starch and sucrose metabolism; Pyruvate metabolism; Propanoate metabolism; Carbon fixation by Calvin cycle
